Serine biosynthesis in Woeseia oceani XK5

Genome GCF_001677435.1 (Gammaproteobacteria); 4 of 4 orthologous groups present.

- SerA, Phosphoglycerate dehydrogenase (COG0111; EC 1.1.1.95): BA177_RS09350 (WP_082990011.1, 313 aa), BA177_RS09865 (WP_068615827.1, 392 aa)
  (2R)-3-phosphoglycerate + NAD(+) = 3-phosphooxypyruvate + NADH + H(+)
- SerC, Phosphoserine aminotransferase (COG1932; EC 2.6.1.52): BA177_RS09870 (WP_068615828.1, 360 aa)
  (1) O-phospho-L-serine + 2-oxoglutarate = 3-phosphooxypyruvate + L-glutamate. (2) 4-(phosphooxy)-L-threonine + 2-oxoglutarate = (R)-3-hydroxy-2-oxo-4-phosphooxybutanoate + L-glutamate
- SerB, Phosphoserine phosphatase (COG0560; EC 3.1.3.3): BA177_RS10295 (WP_068615985.1, 494 aa)
  (1) O-phospho-L-serine + H2O = L-serine + phosphate. (2) O-phospho-D-serine + H2O = D-serine + phosphate
- GlyA, Glycine/serine hydroxymethyltransferase (COG0112; EC 2.1.2.1): BA177_RS06305 (WP_068614316.1, 417 aa)
  (6R)-5,10-methylene-5,6,7,8-tetrahydrofolate + glycine + H2O = (6S)-5,6,7,8-tetrahydrofolate + L-serine
